# Carbohydrate metabolism > sucrose metabolism > biosynthesis > cytosolic fructose-1,6-bisphosphatase

Organism: Beta vulgaris
Source: MapMan bin assignment (PLAZA 5.0)

Genes assigned to this bin (1):
- EL10Ac1g01534

Identifier: 3.1.2.3
Parent bin: Carbohydrate metabolism > sucrose metabolism > biosynthesis
